A KEGG organism pathway
Organism: Nereida sp. NH-UV-3 (Prokaryotes > Bacteria > Alphaproteobacteria > Nereida)
Projected from a reference pathway through KEGG orthologs, so not all of it need apply to this organism.
Only part of this genome's gene assignments is listed here.

## Genes
- nth (NeNHUV3_19720): endonuclease III [K10773; EC 3.2.2.-, 4.2.99.18]

The pathway described above: Base excision repair - Nereida sp. NH-UV-3
KEGG pathway ner03410
Class: Genetic Information Processing > Replication and repair

Base excision repair (BER) is the predominant DNA damage repair pathway for the processing of small base lesions, derived from oxidation and alkylation damages. BER is normally defined as DNA repair initiated by lesion-specific DNA glycosylases and completed by either of the two sub-pathways: short-patch BER where only one nucleotide is replaced and long-patch BER where 2-13 nucleotides are replaced. Each sub-pathway of BER relies on the formation of protein complexes that assemble at the site of the DNA lesion and facilitate repair in a coordinated fashion. This process of complex formation appears to provide an increase in specificity and efficiency to the BER pathway, thereby facilitating the maintenance of genome integrity by preventing the accumulation of highly toxic repair intermediates.
